One subsystem of Gut microbiome atlas model msp_0552, a genome-scale metabolic model of unclassified Oscillospiraceae (metagenomic species pangenome msp_0552): 3 reactions.
The model file names no subsystems; reactions are grouped by the subsystem or pathway that their identifiers have in BiGG, VMH, KEGG or MetaCyc, so a group may be only a fragment of its pathway.

reaction | equation | compartment | EC | gene rule | PMID
D-Ribulose 1,5-bisphosphate carboxy-lyase (dimerizing) | H2O + CO2 + D-Ribulose 1,5-bisphosphate → 2 H+ + 2 3-Phosphoglycerate | cytosol | 4.1.1.39 | - | -
D-Fructose 6-phosphate:D-glyceraldehyde-3-phosphate glycolaldehyde | D-fructose-6-phosphate + Glyceraldehyde3-phosphate ⇌ D-Xylulose5-phosphate + D-Erythrose4-phosphate | cytosol | 2.2.1.1 | - | -
Sedoheptulose 1,7-bisphosphate D-glyceraldehyde-3-phosphate-lyase | Sedoheptulose 1,7-bisphosphate ⇌ Glycerone-phosphate + D-Erythrose4-phosphate | cytosol | 4.1.2.13 | - | -

Subsystem: Carbon fixation in photosynthetic organisms